L-proline biosynthesis in Planococcus maritimus

Class: Amino-acid biosynthesis. Proteins placed by automatic annotation (unreviewed entries).

Sub-pathway: L-glutamate 5-semialdehyde from L-glutamate
Step 1 of 2: glutamate 5-kinase (EC 2.7.2.11). Genes: proB (H1Q58_15895, A0A7D7MC52)
  L-glutamate + ATP = L-glutamyl 5-phosphate + ADP [RHEA:14877]
Step 2 of 2: glutamate-5-semialdehyde dehydrogenase (EC 1.2.1.41). Genes: proA (H1Q58_15890, A0A7D7MID7)
  L-glutamate 5-semialdehyde + phosphate + NADP(+) = L-glutamyl 5-phosphate + NADPH + H(+) [RHEA:19541]

Sub-pathway: L-glutamate 5-semialdehyde from L-ornithine
Step 1 of 1: ornithine aminotransferase (EC 2.6.1.13). Genes: rocD (H1Q58_05990, A0A7D7MD31)
  a 2-oxocarboxylate + L-ornithine = L-glutamate 5-semialdehyde + an L-alpha-amino acid [RHEA:13877]

Sub-pathway: L-proline from L-glutamate 5-semialdehyde
Step 1 of 1: pyrroline-5-carboxylate reductase (EC 1.5.1.2). Genes: proC (H1Q58_08430, A0A7D7M9A1)
  L-proline + NAD(+) = (S)-1-pyrroline-5-carboxylate + NADH + 2 H(+) [RHEA:14105]
  L-proline + NADP(+) = (S)-1-pyrroline-5-carboxylate + NADPH + 2 H(+) [RHEA:14109]
